Biotin biosynthesis in Natronococcus jeotgali DSM 18795

Class: Cofactor biosynthesis. Proteins placed by automatic annotation (unreviewed entries).

Sub-pathway: biotin from 7,8-diaminononanoate
Step 1 of 2: dethiobiotin synthase (EC 6.3.3.3). Genes: bioD (C492_14491, L9X4N4)
  (7R,8S)-7,8-diammoniononanoate + CO2 + ATP = (4R,5S)-dethiobiotin + ADP + phosphate + 3 H(+) [RHEA:15805]
Step 2 of 2: biotin synthase (EC 2.8.1.6). Genes: bioB (C492_14506, L9X4F1)
  (4R,5S)-dethiobiotin + (sulfur carrier)-SH + 2 reduced [2Fe-2S]-[ferredoxin] + 2 S-adenosyl-L-methionine = (sulfur carrier)-H + biotin + 2 5'-deoxyadenosine + 2 L-methionine + 2 oxidized [2Fe-2S]-[ferredoxin] [RHEA:22060]
